Exchange/demand reaction in Bacteroides thetaiotaomicron ERR2221312
Subsystem of AGORA2 Bacteroides thetaiotaomicron ERR2221312, a genome-scale metabolic model of Bacteroides thetaiotaomicron ERR2221312, version 2.01. It holds 226 reactions and 106 genes.

1. Demand for ATP, Cytosolic
   ATP + H2O → ADP + H+ + phosphate  (cytosol)

2. DNA replication
   → DNA replication  (cytosol)
   Genes: unknown gene and ERR2221312.contigs.RAST.CDS.4424 and unknown genes and ERR2221312.contigs.RAST.CDS.2439 and unknown gene and ERR2221312.contigs.RAST.CDS.2526 and (ERR2221312.contigs.RAST.CDS.2674 or ERR2221312.contigs.RAST.CDS.21 or ERR2221312.contigs.RAST.CDS.4829) and ERR2221312.contigs.RAST.CDS.1256 and ERR2221312.contigs.RAST.CDS.2809 and (ERR2221312.contigs.RAST.CDS.3287 or ERR2221312.contigs.RAST.CDS.4954 or ERR2221312.contigs.RAST.CDS.807 or ERR2221312.contigs.RAST.CDS.3608 or ERR2221312.contigs.RAST.CDS.4743 or ERR2221312.contigs.RAST.CDS.5034 or ERR2221312.contigs.RAST.CDS.4670) and unknown genes and (ERR2221312.contigs.RAST.CDS.4910 or ERR2221312.contigs.RAST.CDS.3100) and ERR2221312.contigs.RAST.CDS.1196 and (ERR2221312.contigs.RAST.CDS.3300 or ERR2221312.contigs.RAST.CDS.4345) and ERR2221312.contigs.RAST.CDS.1872 and ERR2221312.contigs.RAST.CDS.737 and ERR2221312.contigs.RAST.CDS.2300 and ERR2221312.contigs.RAST.CDS.1269 and ERR2221312.contigs.RAST.CDS.1263 and ERR2221312.contigs.RAST.CDS.4146

3. Protein biosynthesis
   → Protein biosynthesis  (cytosol)
   Genes: ERR2221312.contigs.RAST.CDS.4456 and ERR2221312.contigs.RAST.CDS.4432 and ERR2221312.contigs.RAST.CDS.2327 and ERR2221312.contigs.RAST.CDS.4390 and ERR2221312.contigs.RAST.CDS.1137 and ERR2221312.contigs.RAST.CDS.4463 and ERR2221312.contigs.RAST.CDS.4468 and ERR2221312.contigs.RAST.CDS.4440 and ERR2221312.contigs.RAST.CDS.4477 and ERR2221312.contigs.RAST.CDS.4428 and ERR2221312.contigs.RAST.CDS.4452 and ERR2221312.contigs.RAST.CDS.3662 and ERR2221312.contigs.RAST.CDS.3134 and ERR2221312.contigs.RAST.CDS.3673 and ERR2221312.contigs.RAST.CDS.1774 and ERR2221312.contigs.RAST.CDS.4454 and ERR2221312.contigs.RAST.CDS.637 and unknown gene and ERR2221312.contigs.RAST.CDS.2849 and ERR2221312.contigs.RAST.CDS.4461 and ERR2221312.contigs.RAST.CDS.1931 and ERR2221312.contigs.RAST.CDS.4451 and ERR2221312.contigs.RAST.CDS.1197 and ERR2221312.contigs.RAST.CDS.752 and ERR2221312.contigs.RAST.CDS.3718 and ERR2221312.contigs.RAST.CDS.4460 and ERR2221312.contigs.RAST.CDS.4450 and ERR2221312.contigs.RAST.CDS.4455 and ERR2221312.contigs.RAST.CDS.4343 and unknown gene and ERR2221312.contigs.RAST.CDS.3215 and ERR2221312.contigs.RAST.CDS.4465 and ERR2221312.contigs.RAST.CDS.4439 and ERR2221312.contigs.RAST.CDS.2203 and ERR2221312.contigs.RAST.CDS.3665 and ERR2221312.contigs.RAST.CDS.4457 and unknown gene and ERR2221312.contigs.RAST.CDS.4475 and ERR2221312.contigs.RAST.CDS.4448 and ERR2221312.contigs.RAST.CDS.1138 and ERR2221312.contigs.RAST.CDS.4449 and ERR2221312.contigs.RAST.CDS.4445 and ERR2221312.contigs.RAST.CDS.3891 and ERR2221312.contigs.RAST.CDS.4458 and ERR2221312.contigs.RAST.CDS.3596 and ERR2221312.contigs.RAST.CDS.3545 and ERR2221312.contigs.RAST.CDS.4231 and ERR2221312.contigs.RAST.CDS.2848 and unknown gene and ERR2221312.contigs.RAST.CDS.4459 and ERR2221312.contigs.RAST.CDS.4043 and ERR2221312.contigs.RAST.CDS.636 and ERR2221312.contigs.RAST.CDS.4466 and ERR2221312.contigs.RAST.CDS.3661 and ERR2221312.contigs.RAST.CDS.4464 and unknown genes and ERR2221312.contigs.RAST.CDS.1352 and ERR2221312.contigs.RAST.CDS.3965 and ERR2221312.contigs.RAST.CDS.638 and ERR2221312.contigs.RAST.CDS.1286 and ERR2221312.contigs.RAST.CDS.4473 and ERR2221312.contigs.RAST.CDS.4453 and ERR2221312.contigs.RAST.CDS.4467 and ERR2221312.contigs.RAST.CDS.3706 and ERR2221312.contigs.RAST.CDS.361 and ERR2221312.contigs.RAST.CDS.2847 and ERR2221312.contigs.RAST.CDS.966 and ERR2221312.contigs.RAST.CDS.4472 and ERR2221312.contigs.RAST.CDS.2887 and ERR2221312.contigs.RAST.CDS.4462 and ERR2221312.contigs.RAST.CDS.4441 and ERR2221312.contigs.RAST.CDS.4446 and ERR2221312.contigs.RAST.CDS.360 and ERR2221312.contigs.RAST.CDS.1140 and ERR2221312.contigs.RAST.CDS.3663 and ERR2221312.contigs.RAST.CDS.4474

4. RNA transcription
   → RNA transcription  (cytosol)
   Genes: ERR2221312.contigs.RAST.CDS.3822 and ERR2221312.contigs.RAST.CDS.1264 and ERR2221312.contigs.RAST.CDS.2222 and unknown gene and ERR2221312.contigs.RAST.CDS.3721 and ERR2221312.contigs.RAST.CDS.4443 and ERR2221312.contigs.RAST.CDS.4476 and ERR2221312.contigs.RAST.CDS.300 and ERR2221312.contigs.RAST.CDS.4442 and unknown genes and ERR2221312.contigs.RAST.CDS.2269

Boundary reactions, cytosol, leaves the system: 4-Hydroxy-benzyl alcohol; 5-deoxyribose; 5-Methylthio-D-ribose.

Boundary reactions, extracellular space, both ways: (S)-propane-1,2-diol; meso-2,6-Diaminoheptanedioate; 2-o-methylfucose (rare sugar in rhamnogalacturonan II); 2-O-methylxylose (rare sugar in rhamnogalacturonan II); 3-deoxy-d-lyxo-heptulosaric acid (rare sugar in rhamnogalacturonan II); protein-linked serine or threonine residue (O-glycosylation site); T antigen (core 1); Tn antigen; Tyr-194 of apo-glycogenin protein (primer for glycogen synthesis); Acetate; Aceric acid (3-C-carboxy-5-deoxy-l-xylose) (rare sugar in rhamnogalacturonan II); N-acetyl-D-galactosamine; Dimer GalNAc-GlcA; Dimer GalNAc-IdoA; Dimer GalNAc-IdoA2S; N-acetyl-D-glucosamine; N-acetylneuraminate; Adenine; Adenosine; Adenosylcobalamin; L-alanine; L-alanyl-L-aspartate; L-alanyl-L-glutamine; L-alanyl-L-glutamate; L-alanylglycine; L-alanyl-L-histidine; L-alanyl-L-leucine; L-alanyl-L-threonine; Amylopectin, 900 repeat units; amylose (n=300 repeat units, alpha-1,4-glc); D-Apiose (rare sugar in rhamnogalacturonan II); L-arabinose; Arabinan; Larch arabinogalactan; Arabinoxylan; Arabinotriose; L-arginine; Arsenobetaine; L-asparagine; benzoate; Benzamide; calcium(2+); Cob(I)alamin; Cob(II)alamin; Cadmium; L-cysteinylglycine; Chloride; Carbon dioxide; Co2+; Core 2; Core 3; Core 4; Core 5; Core 6; Core 7; Core 8; chromate; chondroitin sulfate A (GalNAc4S-GlcA) proteoglycan; Dimer GalNAc4S-GlcA; Not degradable product CSABCPASE_A/B, Gal4S-Gal-Xyl-L-Ser-protein; chondroitin sulfate B / dermatan sulfate (IdoA2S-GalNAc4S) proteoglycan; Dimer GalNAc4S-IdoA2S; chondroitin sulfate C (GalNAc6S-GlcA) proteoglycan; Dimer GalNAc6S-GlcA; Not degradable product CSABCPASE_C, Gal6S-Gal-Xyl-L-Ser-protein; crotonobetaine; Cu2+; L-cysteine; Cytidine; 2-deoxyadenosine; Deoxycytidine; Dextran 40, 1,6-alpha-D-Glucan; Dextrin; Deoxyguanosine; Deoxyinosine; Dimethylamine; disialyl-T antigen; Deoxyuridine; F1alpha; Fe2+; Fe3+; Formate; D-Fructose; L-fucose; Fumarate; D-Galactose; Galactan (ECMDB21653); galactitol; D-Galacturonate; D-Glucosamine; Glucosamine 2,6-sulfate; gamma-butyrobetaine; glycolaldehyde; D-glucose; D-glucuronate; L-glutamate; Glycine; Glycyl-L-asparagine; Glycyl-L-aspartate; glycine betaine; Gly-Cys; Glycyl-L-glutamine; Glycyl-L-glutamate; glycogen, structure 2 (glycogenin-1,6-{7[1,4-Glc], 4[1,4-Glc]}); glycogen, structure 4 (glycogenin-1,6-{2[1,4-Glc], [1,4-Glc]}); glycogen, structure 5 (glycogenin-2[1,4-Glc]); Glycylleucine; Glycyl-L-methionine; Glycylphenylalanine; Glycylproline; Glycyl-L-tyrosine; GlcNAc-alpha-1,4-Core 1; GlcNAc-alpha-1,4-Core 2; Guanosine; proton; Hydrogen; Water; Hydrogen sulfide; hyaluronan; hyaluronan degradation product 1; hyaluronan biosynthesis, precursor 1; Hg2+; Homogalacturonan, 100 galacturonate residues. Assumed to be methylated/ acetylated in every 5th residue. Citrus HG consists of 7... <Preview truncated at 128 characters>; heparan sulfate proteoglycan; Heparan sulfate degradation product 1; Heparan sulfate degradation product 10; Heparan sulfate degradation product 11; Heparan sulfate degradation product 12; Heparan sulfate degradation product 13; Heparan sulfate degradation product 14; Heparan sulfate degradation product 15; Heparan sulfate degradation product 2; Heparan sulfate degradation product 3; Heparan sulfate degradation product 4; Heparan sulfate degradation product 5; Heparan sulfate degradation product 6; Heparan sulfate degradation product 7; Heparan sulfate degradation product 8; Heparan sulfate degradation product 9; Undegradable product Heparan sulfate; Hypoxanthine; L-iduronate; Indole; Inosine; Chicory inulin; Isobutyrate, 2-Methylpropanoate; Isocaproate; Isovalerate, 3-Methylbutanoate; potassium; 3-Deoxy-D-manno-2-octulosonate.

Boundary reactions, extracellular space, both ways: Kestose (2 fru, 1 glc inulin-type fructo-oligosaccharide); Kestopentaose (4 fru, 1 glc inulin-type fructo-oligosaccharide); Kestotetraose (3 fru, 1 glc inulin-type fructo-oligosaccharide); D-lactate; L-lactate; Lactose; L-leucine; Levan, 1000 fructose units; Levanbiose; Levantriose; Levantetraose; L-lysine; Maltose; maltotriose; D-Mannose; Alpha-mannan, yeast, has a MW of about 25000 (PMID: 5461381), equals ~ 140 mannose units. ID according to iMM904; mannotriose (beta-1,4); Melibiose; methanol; L-methionine; L-methionyl-L-alanine; magnesium; Mn2+; Sodium; Ammonium; O2; octadecanoate (n-C18:0); phenylacetate; Lead; pectins; Pectic galactan (potato), gal: arab-L: rmn: galur = 78: 9: 4: 9 (www.megazyme.com). Assumed to consist of 100 sugars per macromo... <Preview truncated at 128 characters>; L-phenylalanine; Protoheme; hydrogenphosphate; Propionate; Diphosphate; L-proline; D-Psicose; Putrescine; pullulan (n=1200 repeat units, alpha-1,4 and alph-1,6 bounds); Pyruvate; Raffinose; Potato rhamnogalacturonan I, MW assumed ~200000, 62 galur, 20 rmn, 12 gal, 3 arab-L, 1 xyl-D (www.megazyme.com, PMID: 16661590); Wine rhamnogalacturonan II, MW ~ 5-10 kDa, 37% galur, 16% rmn, 3% fuc-L, 11% arab-L, 6% gal, 5% glcur, 4% 2omfuc, 3% 2omxyl, 6% ... <Preview truncated at 128 characters>; D-ribose; L-Rhamnose; sialyl-T antigen; sialyl-Tn antigen; L-serine; sulfate; Spermidine; starch, structure 1 (1,6-{7[1,4-Glc], 4[1,4-Glc]}); starch, structure 2 (1,6-{2[1,4-Glc], [1,4-Glc]}); Stachyose; Succinate; Sucrose; Thymidine; Trehalose; L-tryptophan; tetradecanoate (n-C14:0); uracil; Urea; Uridine; L-valine; Xanthine; aldehydo-D-xylose; Xylooligosaccharide, xylotetraose; Zinc.

Boundary reactions, cytosol, both ways: Produced biomass.

Genes: ERR2221312.contigs.RAST.CDS.4424, ERR2221312.contigs.RAST.CDS.2439, ERR2221312.contigs.RAST.CDS.2526, ERR2221312.contigs.RAST.CDS.2674, ERR2221312.contigs.RAST.CDS.21, ERR2221312.contigs.RAST.CDS.4829, ERR2221312.contigs.RAST.CDS.1256, ERR2221312.contigs.RAST.CDS.2809, ERR2221312.contigs.RAST.CDS.3287, ERR2221312.contigs.RAST.CDS.4954, ERR2221312.contigs.RAST.CDS.807, ERR2221312.contigs.RAST.CDS.3608, ERR2221312.contigs.RAST.CDS.4743, ERR2221312.contigs.RAST.CDS.5034, ERR2221312.contigs.RAST.CDS.4670, ERR2221312.contigs.RAST.CDS.4910, ERR2221312.contigs.RAST.CDS.3100, ERR2221312.contigs.RAST.CDS.1196, ERR2221312.contigs.RAST.CDS.3300, ERR2221312.contigs.RAST.CDS.4345, ERR2221312.contigs.RAST.CDS.1872, ERR2221312.contigs.RAST.CDS.737, ERR2221312.contigs.RAST.CDS.2300, ERR2221312.contigs.RAST.CDS.1269, ERR2221312.contigs.RAST.CDS.1263, ERR2221312.contigs.RAST.CDS.4146, ERR2221312.contigs.RAST.CDS.4456, ERR2221312.contigs.RAST.CDS.4432, ERR2221312.contigs.RAST.CDS.2327, ERR2221312.contigs.RAST.CDS.4390, ERR2221312.contigs.RAST.CDS.1137, ERR2221312.contigs.RAST.CDS.4463, ERR2221312.contigs.RAST.CDS.4468, ERR2221312.contigs.RAST.CDS.4440, ERR2221312.contigs.RAST.CDS.4477, ERR2221312.contigs.RAST.CDS.4428, ERR2221312.contigs.RAST.CDS.4452, ERR2221312.contigs.RAST.CDS.3662, ERR2221312.contigs.RAST.CDS.3134, ERR2221312.contigs.RAST.CDS.3673, ERR2221312.contigs.RAST.CDS.1774, ERR2221312.contigs.RAST.CDS.4454, ERR2221312.contigs.RAST.CDS.637, ERR2221312.contigs.RAST.CDS.2849, ERR2221312.contigs.RAST.CDS.4461, ERR2221312.contigs.RAST.CDS.1931, ERR2221312.contigs.RAST.CDS.4451, ERR2221312.contigs.RAST.CDS.1197, ERR2221312.contigs.RAST.CDS.752, ERR2221312.contigs.RAST.CDS.3718, ERR2221312.contigs.RAST.CDS.4460, ERR2221312.contigs.RAST.CDS.4450, ERR2221312.contigs.RAST.CDS.4455, ERR2221312.contigs.RAST.CDS.4343, ERR2221312.contigs.RAST.CDS.3215, ERR2221312.contigs.RAST.CDS.4465, ERR2221312.contigs.RAST.CDS.4439, ERR2221312.contigs.RAST.CDS.2203, ERR2221312.contigs.RAST.CDS.3665, ERR2221312.contigs.RAST.CDS.4457, ERR2221312.contigs.RAST.CDS.4475, ERR2221312.contigs.RAST.CDS.4448, ERR2221312.contigs.RAST.CDS.1138, ERR2221312.contigs.RAST.CDS.4449, ERR2221312.contigs.RAST.CDS.4445, ERR2221312.contigs.RAST.CDS.3891, ERR2221312.contigs.RAST.CDS.4458, ERR2221312.contigs.RAST.CDS.3596, ERR2221312.contigs.RAST.CDS.3545, ERR2221312.contigs.RAST.CDS.4231, ERR2221312.contigs.RAST.CDS.2848, ERR2221312.contigs.RAST.CDS.4459, ERR2221312.contigs.RAST.CDS.4043, ERR2221312.contigs.RAST.CDS.636, ERR2221312.contigs.RAST.CDS.4466, ERR2221312.contigs.RAST.CDS.3661, ERR2221312.contigs.RAST.CDS.4464, ERR2221312.contigs.RAST.CDS.1352, ERR2221312.contigs.RAST.CDS.3965, ERR2221312.contigs.RAST.CDS.638, ERR2221312.contigs.RAST.CDS.1286, ERR2221312.contigs.RAST.CDS.4473, ERR2221312.contigs.RAST.CDS.4453, ERR2221312.contigs.RAST.CDS.4467, ERR2221312.contigs.RAST.CDS.3706, ERR2221312.contigs.RAST.CDS.361, ERR2221312.contigs.RAST.CDS.2847, ERR2221312.contigs.RAST.CDS.966, ERR2221312.contigs.RAST.CDS.4472, ERR2221312.contigs.RAST.CDS.2887, ERR2221312.contigs.RAST.CDS.4462, ERR2221312.contigs.RAST.CDS.4441, ERR2221312.contigs.RAST.CDS.4446, ERR2221312.contigs.RAST.CDS.360, ERR2221312.contigs.RAST.CDS.1140, ERR2221312.contigs.RAST.CDS.3663, ERR2221312.contigs.RAST.CDS.4474, ERR2221312.contigs.RAST.CDS.3822, ERR2221312.contigs.RAST.CDS.1264, ERR2221312.contigs.RAST.CDS.2222, ERR2221312.contigs.RAST.CDS.3721, ERR2221312.contigs.RAST.CDS.4443, ERR2221312.contigs.RAST.CDS.4476, ERR2221312.contigs.RAST.CDS.300, ERR2221312.contigs.RAST.CDS.4442, ERR2221312.contigs.RAST.CDS.2269